Amino acid metabolism > biosynthesis > pyruvate family > pyruvate-derived amino acids > ketol-acid reductoisomerase
Fragaria vesca, MapMan bin assignment (PLAZA 5.0)

Identifier: 4.1.3.2.2
Parent bin: Amino acid metabolism > biosynthesis > pyruvate family > pyruvate-derived amino acids

Genes assigned to this bin (1):
- FvH4_6g27150
